Putrescine degradation in Trichechus manatus latirostris

Class: Amine and polyamine degradation. Proteins placed by automatic annotation (unreviewed entries).

Sub-pathway: N-acetylputrescine from putrescine
Step 1 of 1: diamine N-acetyltransferase (EC 2.3.1.57). Genes: SAT1 (A0A2Y9DX09)
  an alkane-alpha,omega-diamine + acetyl-CoA = an N-acetylalkane-alpha,omega-diamine + CoA + H(+) [RHEA:11116]
  spermidine + acetyl-CoA = N(1)-acetylspermidine + CoA + H(+) [RHEA:28150]
  spermine + acetyl-CoA = N(1)-acetylspermine + CoA + H(+) [RHEA:33099]
